A KEGG organism pathway
Organism: Listeria grayi (Prokaryotes > Bacteria > Bacilli > Listeria)
Genes are placed on KEGG's reference pathway by orthology. The organism may not use every step.

[Reactions]
- D-Glucose 1-phosphate <=> D-Glucose 6-phosphate (R08639, EC 5.4.2.2). Catalysed by phosphoglucomutase: pgcA (NCTC10812_02458).
- 1D-myo-Inositol 3-phosphate => myo-Inositol. 1D-myo-Inositol 3-phosphate + H2O <=> myo-Inositol + Orthophosphate (R01187, EC 3.1.3.25). Catalysed by myo-inositol-1(or 4)-monophosphatase: suhB (NCTC10812_01824).
- D-Glucose => D-Glucose 6-phosphate. ATP + D-Glucose <=> ADP + D-Glucose 6-phosphate (R00299, EC 2.7.1.2). Catalysed by glucokinase: glcK_1 (NCTC10812_01279).

Name of this pathway: Streptomycin biosynthesis - Listeria grayi
KEGG pathway lgz00521
Class: Metabolism > Biosynthesis of other secondary metabolites
